MapMan bin: Vesicle trafficking > post-Golgi trafficking > vesicle tethering > RAB5-RAB7-dependent pathway > MON1-CCZ1 RAB7 nucleotide exchange factor complex > component MON1/SAND
Species: Durio zibethinus
Database: MapMan bin assignment (PLAZA 5.0)
Identifier: 22.3.4.5.5.1
Parent bin: Vesicle trafficking > post-Golgi trafficking > vesicle tethering > RAB5-RAB7-dependent pathway > MON1-CCZ1 RAB7 nucleotide exchange factor complex

Genes assigned to this bin (4):
- Duzib170G0108
- Duzib235G1059
- Duzib168G1080
- Duzib084G1104
